1,6-anhydro-N-acetylmuramate degradation in Dankookia rubra

Class: Amino-sugar metabolism. Proteins placed by automatic annotation (unreviewed entries).

Member: anhydro-N-acetylmuramic acid kinase (EC 2.7.1.170). Genes: anmK (E2C06_17180, A0A4R5QDV5)
  1,6-anhydro-N-acetyl-beta-muramate + ATP + H2O = N-acetyl-D-muramate 6-phosphate + ADP + H(+) [RHEA:24952]
